Organism: Comamonas serinivorans. Proteins placed by automatic annotation (unreviewed entries).

Sub-pathway: L-histidine from 5-phospho-alpha-D-ribose 1-diphosphate
Step 1 of 9: ATP phosphoribosyltransferase (EC 2.4.2.17). Genes: hisG (CCO03_03665, A0A1Y0EKE6)
  1-(5-phospho-beta-D-ribosyl)-ATP + diphosphate = 5-phospho-alpha-D-ribose 1-diphosphate + ATP [RHEA:18473]
Step 2 of 9: phosphoribosyl-ATP diphosphatase (EC 3.6.1.31). Genes: hisE (CCO03_05165, A0A1Y0EKH6)
  1-(5-phospho-beta-D-ribosyl)-ATP + H2O = 1-(5-phospho-beta-D-ribosyl)-5'-AMP + diphosphate + H(+) [RHEA:22828]
Step 3 of 9: phosphoribosyl-AMP cyclohydrolase (EC 3.5.4.19); phosphoribosyl-ATP diphosphatase (EC 3.6.1.31). Genes: hisI (CCO03_05160, A0A1Y0EKH3)
  1-(5-phospho-beta-D-ribosyl)-5'-AMP + H2O = 1-(5-phospho-beta-D-ribosyl)-5-[(5-phospho-beta-D-ribosylamino)methylideneamino]imidazole-4-carboxamide [RHEA:20049]
  1-(5-phospho-beta-D-ribosyl)-ATP + H2O = 1-(5-phospho-beta-D-ribosyl)-5'-AMP + diphosphate + H(+) [RHEA:22828]
Step 4 of 9: 1-(5-phosphoribosyl)-5-[(5-phosphoribosylamino)methylideneamino]imidazole-4-carboxamide isomerase (EC 5.3.1.16). Genes: hisA (CCO03_14580, A0A1Y0EQ17)
  1-(5-phospho-beta-D-ribosyl)-5-[(5-phospho-beta-D-ribosylamino)methylideneamino]imidazole-4-carboxamide = 5-[(5-phospho-1-deoxy-D-ribulos-1-ylimino)methylamino]-1-(5-phospho-beta-D-ribosyl)imidazole-4-carboxamide [RHEA:15469]
Step 5 of 9: imidazole glycerol-phosphate synthase (EC 4.3.2.10). Genes: hisF (CCO03_05155, A0A1Y0EKH4)
  5-[(5-phospho-1-deoxy-D-ribulos-1-ylimino)methylamino]-1-(5-phospho-beta-D-ribosyl)imidazole-4-carboxamide + L-glutamine = D-erythro-1-(imidazol-4-yl)glycerol 3-phosphate + 5-amino-1-(5-phospho-beta-D-ribosyl)imidazole-4-carboxamide + L-glutamate + H(+) [RHEA:24793]
Step 5 of 9: imidazole glycerol-phosphate synthase (EC 4.3.2.10); glutaminase (EC 3.5.1.2). Genes: hisH (CCO03_14585, A0A1Y0EQ90)
  5-[(5-phospho-1-deoxy-D-ribulos-1-ylimino)methylamino]-1-(5-phospho-beta-D-ribosyl)imidazole-4-carboxamide + L-glutamine = D-erythro-1-(imidazol-4-yl)glycerol 3-phosphate + 5-amino-1-(5-phospho-beta-D-ribosyl)imidazole-4-carboxamide + L-glutamate + H(+) [RHEA:24793]
  L-glutamine + H2O = L-glutamate + NH4(+) [RHEA:15889]
Step 6 of 9: imidazoleglycerol-phosphate dehydratase (EC 4.2.1.19). Genes: hisB (CCO03_14590, A0A1Y0EQ10)
  D-erythro-1-(imidazol-4-yl)glycerol 3-phosphate = 3-(imidazol-4-yl)-2-oxopropyl phosphate + H2O [RHEA:11040]
Step 7 of 9: histidinol-phosphate transaminase (EC 2.6.1.9). Genes: hisC (CCO03_12510, A0A1Y0EQ80), hisC (CCO03_14595, A0A1Y0EQG2)
  L-histidinol phosphate + 2-oxoglutarate = 3-(imidazol-4-yl)-2-oxopropyl phosphate + L-glutamate [RHEA:23744]
Step 9 of 9: histidinol dehydrogenase (EC 1.1.1.23). Genes: hisD (CCO03_04695, A0A1Y0ESL3)
  L-histidinol + 2 NAD(+) + H2O = L-histidine + 2 NADH + 3 H(+) [RHEA:20641]

Not placed at a step:
Other members. Genes: hisZ (CCO03_09310, A0A1Y0EN24)

Pathway: L-histidine biosynthesis (amino-acid biosynthesis) in Comamonas serinivorans.
